Organism: Drosophila melanogaster

Inferred computationally, by protein orthology, from the curated human pathway; names of forms and residue numbers follow that pathway's proteins.

Steps (the source gives no order):

(1) Myt-1 mediated phosphorylation of Cyclin B:Cdc2 complexes
ATP + CCNB:CDK1 => Cyclin B1:phospho-Cdc2 ( Thr 14) + ADP
Takes place in: cytosol
Catalyst: PKMYT1, protein serine/threonine kinase activity (EC 2.7.11.-)
Where:
  CCNB:CDK1 = complex of CDK1, CycB(1-433)
  Cyclin B1:phospho-Cdc2 ( Thr 14) = complex of p-T14-CDK1 (Cdk1), CycB(1-433)
  p-T14-CDK1 (Cdk1): with O-phospho-L-threonine at 14
Evidence (PubMed): 33207203, 9001210, 9268380
Follows, from another pathway: Formation of Cyclin B:Cdc2 complexes
Leads on, in another pathway, to: Translocation of Cyclin B1:phospho-Cdc2 complexes to the nucleus

(2) Wee1-mediated phosphorylation of Cyclin B1:phospho-Cdc2 complexes
CCNB1:p-T14,T161-CDK1 + ATP => ADP + CCNB1:p-T14,Y15,T161-CDK1
Takes place in: nucleoplasm
Catalyst: WEE1, protein tyrosine kinase activity (EC 2.7.10.2)
Inhibited by: p-S-CCNA:p-T161-CDK1
Where:
  CCNB1:p-T14,T161-CDK1 = complex of p-T14,T161-CDK1 (Cdk1), CycB(1-433)
  p-T14,T161-CDK1 (Cdk1): with O-phospho-L-threonine at 14, O-phospho-L-threonine at 161
  CCNB1:p-T14,Y15,T161-CDK1 = complex of CycB(1-433), p-T14,Y15,T161-CDK1 (Cdk1)
  p-T14,Y15,T161-CDK1 (Cdk1): with O-phospho-L-threonine at 161, O-phospho-L-threonine at 14, O4'-phospho-L-tyrosine at 15
  p-S-CCNA:p-T161-CDK1 = any of p-S154-CCNA2:p-T161-CDK1, p-S183-CCNA1:p-T161-CDK1
  p-S154-CCNA2:p-T161-CDK1 = complex of phospho-CycA(1-432) {O-phospho-L-serine at 154}, p-T161-CDK1 (Cdk1)
  p-T161-CDK1 (Cdk1): with O-phospho-L-threonine at 161
  p-S183-CCNA1:p-T161-CDK1 = complex of phospho-CycA(1-465) {O-phospho-L-serine at 183}, p-T161-CDK1 (Cdk1)
Evidence (PubMed): 7743995, 8428596, 1384126, 21900495, 1836978, 20347419
Follows, from another pathway: CAK phosphorylates CDK1 bound to CCNB1
Leads on, in another pathway, to: Translocation of Cyclin B1:phospho-Cdc2 to the cytoplasm; Dephosphorylation of nuclear Cyclin B1:phospho-Cdc2 (Thr 14, Tyr15) complexes by Cdc25 phosphatases

Participating genes (5): Cdk1, CycA, CycB, Myt1, Wee1

Pathway: G2/M DNA replication checkpoint
Reactome R-DME-69478

Part of: G2/M Checkpoints